Tricarboxylic acid cycle in Legionella pneumophila subsp. pneumophila str. Philadelphia 1

Class: Carbohydrate metabolism. Proteins placed by automatic annotation (unreviewed entries).

Sub-pathway: isocitrate from oxaloacetate
Step 1 of 2: citrate synthase (unknown stereospecificity) (EC 2.3.3.16); citrate (Si)-synthase (EC 2.3.3.1). Genes: gltA (lpg1415, Q5ZVM5)
  oxaloacetate + acetyl-CoA + H2O = citrate + CoA + H(+) [RHEA:16845]
Step 1 of 2: citrate synthase (unknown stereospecificity) (EC 2.3.3.16); citrate (Si)-synthase (EC 2.3.3.1); 2-methylcitrate synthase (EC 2.3.3.5). Genes: lpg1530 (Q5ZVB0)
  oxaloacetate + acetyl-CoA + H2O = citrate + CoA + H(+) [RHEA:16845]
  propanoyl-CoA + oxaloacetate + H2O = (2S,3S)-2-methylcitrate + CoA + H(+) [RHEA:23780]

Sub-pathway: succinate from succinyl-CoA (ligase route)
Step 1 of 1: succinate--CoA ligase (ADP-forming) (EC 6.2.1.5); succinate--CoA ligase (GDP-forming) (EC 6.2.1.4). Genes: sucD (lpg0535, Q5ZY38), sucC (lpg0534, Q5ZY39)
  succinate + ATP + CoA = succinyl-CoA + ADP + phosphate [RHEA:17661]
  GTP + succinate + CoA = succinyl-CoA + GDP + phosphate [RHEA:22120]

Sub-pathway: fumarate from succinate (eukaryal route)
Step 1 of 1: succinate dehydrogenase (EC 1.3.5.1). Genes: sdhA (lpg0530, Q5ZY43)
  a quinone + succinate = fumarate + a quinol [RHEA:40523]

Sub-pathway: (S)-malate from fumarate
Step 1 of 1: fumarate hydratase (EC 4.2.1.2). Genes: fum (lpg2937, Q5ZRE5)
  (S)-malate = fumarate + H2O [RHEA:12460]

Not placed at a step:
Other members. Genes: sdhD (lpg0529, Q5ZY44)
